Pathway: Mismatch repair - Treponema vincentii
KEGG pathway trz03430
Organism: Treponema vincentii (Prokaryotes > Bacteria > Spirochaetota > Treponema)
Projected from a reference pathway through KEGG orthologs, so not all of it need apply to this organism.
Class: Genetic Information Processing > Replication and repair

DNA mismatch repair (MMR) is a highly conserved biological pathway that plays a key role in maintaining genomic stability. MMR corrects DNA mismatches generated during DNA replication, thereby preventing mutations from becoming permanent in dividing cells. MMR also suppresses homologous recombination and was recently shown to play a role in DNA damage signaling. Defects in MMR are associated with genome-wide instability, predisposition to certain types of cancer including HNPCC, resistance to certain chemotherapeutic agents, and abnormalities in meiosis and sterility in mammalian systems. The Escherichia coli MMR pathway has been extensively studied and is well characterized. In E. coli, the mismatch-activated MutS-MutL-ATP complex licenses MutH to incise the nearest unmethylated GATC sequence. UvrD and an exonuclease generate a gap. This gap is filled by pol III and DNA ligase. The GATC sites are then methylated by Dam. Several human MMR proteins have been identified based on their homology to E. coli MMR proteins. These include human homologs of MutS and MutL. Although E. coli MutS and MutL proteins are homodimers, human MutS and MutL homologs are heterodimers. The role of hemimethylated dGATC sites as a signal for strand discrimination is not conserved from E. coli to human. Human MMR is presumed to be nick-directed in vivo, and is thought to discriminate daughter and template strands using a strand-specific nick.

Genes:
mutS (GWP43_10390): DNA mismatch repair protein MutS [K03555]
GWP43_12095: endonuclease MutS2 [K07456]
mutL (GWP43_12115): DNA mismatch repair endonuclease MutL [K03572]
GWP43_09235: UvrD-helicase domain-containing protein [K03657; EC 5.6.2.4]
GWP43_13175: UvrD-helicase domain-containing protein [K03657; EC 5.6.2.4]
xseA (GWP43_11070): exodeoxyribonuclease VII large subunit [K03601; EC 3.1.11.6]
xseB (GWP43_12120): exodeoxyribonuclease VII small subunit [K03602; EC 3.1.11.6]
recJ (GWP43_01435): single-stranded-DNA-specific exonuclease RecJ [K07462; EC 3.1.-.-]
GWP43_01320: single-stranded DNA-binding protein [K03111]
ssb (GWP43_06950): single-stranded DNA-binding protein [K03111]
ssb (GWP43_12890): single-stranded DNA-binding protein [K03111]
GWP43_14155: DNA polymerase III subunit beta [K02338; EC 2.7.7.7]
GWP43_06920: hypothetical protein [K02343; EC 2.7.7.7]
dnaX (GWP43_08080): DNA polymerase III subunit gamma/tau [K02343; EC 2.7.7.7]
holA (GWP43_02235): DNA polymerase III subunit delta [K02340; EC 2.7.7.7]
GWP43_07970: 3'-5' exonuclease [K02342; EC 2.7.7.7]
ligA (GWP43_04100): DNA ligase (NAD(+)) LigA [K01972; EC 6.5.1.2]
GWP43_13575: DNA adenine methylase [K06223; EC 2.1.1.72]
